Pathway: DNA replication - Budorcas taxicolor (takin)
KEGG pathway btax03030
Organism: Budorcas taxicolor (takin) (Eukaryotes > Animals > Mammals > Artiodactyla)
Derived from the reference map by orthology, which does not show that the pathway is active here.
Class: Genetic Information Processing > Replication and repair

[Genes]
- MCM5 (128047936): DNA replication licensing factor MCM5 [K02209; EC 5.6.2.3]
- MCM7 (128064551): DNA replication licensing factor MCM7 isoform X1 [K02210; EC 5.6.2.3]
- MCM4 (128059349): DNA replication licensing factor MCM4 [K02212; EC 5.6.2.3]
- POLA1 (128069791): DNA polymerase alpha catalytic subunit [K02320; EC 2.7.7.7]
- POLA2 (128068869): DNA polymerase alpha subunit B [K02321]
- POLE (128062377): DNA polymerase epsilon catalytic subunit A [K02324; EC 2.7.7.7]
- POLE2 (128054263): DNA polymerase epsilon subunit 2 [K02325; EC 2.7.7.7]
- POLE3 (128052362): DNA polymerase epsilon subunit 3 [K02326; EC 2.7.7.7]
- POLD1 (128063355): LOW QUALITY PROTEIN: DNA polymerase delta catalytic subunit [K02327; EC 2.7.7.7]
- POLD2 (128047084): DNA polymerase delta subunit 2 [K02328]
- MCM2 (128045312): DNA replication licensing factor MCM2 [K02540; EC 5.6.2.3]
- MCM3 (128055494): LOW QUALITY PROTEIN: DNA replication licensing factor MCM3 [K02541; EC 5.6.2.3]
- MCM6 (128071518): DNA replication licensing factor MCM6 [K02542; EC 5.6.2.3]
- PRIM1 (128048672): DNA primase small subunit [K02684; EC 2.7.7.102]
- PRIM2 (128056153): DNA primase large subunit [K02685]
- SSBP1 (128046400): single-strand DNA-binding protein [K03111]
- 128046818: single-strand DNA-binding protein [K03111]
- RNASEH1 (128052301): ribonuclease H1 [K03469; EC 3.1.26.4]
- POLD3 (128060165): DNA polymerase delta subunit 3 [K03504]
- POLD4 (128068999): DNA polymerase delta subunit 4 [K03505]
- POLE4 (128056511): DNA polymerase epsilon subunit 4 [K03506; EC 2.7.7.7]
- FEN1 (128068836): flap endonuclease-1 [K04799; EC 3.1.-.-]
- PCNA (128058522): proliferating cell nuclear antigen [K04802]
- RPA1 (128064667): replication factor A1 [K07466]
- RPA2 (128068426): replication factor A2 [K10739]
- RPA3 (128046740): replication factor A3 [K10740]
- 128065218: replication factor A3 [K10740]
- RPA4 (128069815): replication factor A4 [K10741]
- DNA2 (128048601): DNA replication ATP-dependent helicase\/nuclease DNA2 [K10742; EC 5.6.2.3, 3.1.-.-]
- RNASEH2A (128051105): ribonuclease H2 subunit A isoform X1 [K10743; EC 3.1.26.4]
- RNASEH2B (128057695): ribonuclease H2 subunit B [K10744]
- RNASEH2C (128068675): ribonuclease H2 subunit C [K10745]
- LIG1 (128063057): DNA ligase 1 [K10747; EC 6.5.1.1, 6.5.1.6, 6.5.1.7]
- RFC1 (128049674): replication factor C subunit 1 [K10754]
- RFC4 (128066824): replication factor C subunit 4 [K10755]
- RFC2 (128071506): replication factor C subunit 2 [K10755]
- RFC3 (128057725): replication factor C subunit 3 [K10756]
- RFC5 (128062651): replication factor C subunit 5 [K10756]
